A KEGG organism pathway
Organism: Halobellus limi (Prokaryotes > Archaea > Methanobacteriota > Halobellus)
Projected from a reference pathway through KEGG orthologs, so not all of it need apply to this organism.

[Reactions]
* beta-Alanine <=> 3-Oxopropanoate. beta-Alanine + 2-Oxoglutarate <=> 3-Oxopropanoate + L-Glutamate (R00908, EC 2.6.1.19). Catalysed by 4-aminobutyrate aminotransferase / (S)-3-amino-2-methylpropionate transaminase / 5-aminovalerate transaminase: DV707_08720.
* beta-Alanine => D-4'-Phosphopantothenate. ATP + (R)-4-Phosphopantoate + beta-Alanine <=> AMP + Diphosphate + D-4'-Phosphopantothenate (R09379, EC 6.3.2.36). Catalysed by 4-phosphopantoate---beta-alanine ligase: DV707_12670.
* L-Aspartate => beta-Alanine. L-Aspartate <=> beta-Alanine + CO2 (R00489, EC 4.1.1.11). Catalysed by tyrosine decarboxylase / aspartate 1-decarboxylase: mfnA (DV707_11510).
* 3-Aminopropanal => beta-Alanine. 3-Aminopropanal + NAD+ + H2O <=> beta-Alanine + NADH + H+ (R00904, EC 1.2.1.3). Catalysed by aldehyde dehydrogenase (NAD+): DV707_09170, DV707_09485, DV707_14055, DV707_16300.
* 4-Aminobutyraldehyde => 4-Aminobutanoate. 4-Aminobutyraldehyde + NAD+ + H2O <=> 4-Aminobutanoate + NADH + H+ (R02549, EC 1.2.1.3). Catalysed by aldehyde dehydrogenase (NAD+): DV707_09170, DV707_09485, DV707_14055, DV707_16300.

This pathway is beta-Alanine metabolism - Halobellus limi.
KEGG pathway hlm00410
Class: Metabolism > Metabolism of other amino acids
